Organism: Nicotiana attenuata

Inferred computationally, by protein orthology, from the curated rice pathway; names of forms and residue numbers follow that pathway's proteins.

Steps:

1. ent-copalyl diphosphate->ent-cassa-12,15-diene+diphosphate
ent-copalyl diphosphate -> ent-cassa-12,15-diene + PPi
Takes place in: cytosol
Enzyme or catalyst: KSB, ent-cassa-12,15-diene synthase activity (EC 4.2.3.28)
Where:
  ent-copalyl diphosphate = 5beta,9alpha,10alpha-labda-8(20),13-dien-15-yl diphosphate

Participating genes (1): KSB

Name of the pathway: Phytocassane biosynthesis
Plant Reactome R-NAT-1119583; GO: diterpene phytoalexin biosynthetic process (GO:0051502)

Parent pathway: Secondary metabolism